Target: Dbn1
Organism: Rattus norvegicus (translated from human by orthology)
Identifier: Q07266
Protein name: Drebrin

Regulation collected from pathway and interaction resources:
- Phosphorylation at Ser142 by Cdk5 [PhosphoSite, REACH, RLIMS-P, SIGNOR, Sparser; PMID 23979715, 24637538, 25945928, 30467237]
- Phosphorylation at Ser342 by Cdk5 [PhosphoSite]
- Phosphorylation at Ser659 by A6J4J4 [PhosphoSite]